L-homocysteine biosynthesis in Histidinibacterium lentulum

Class: Amino-acid biosynthesis. Proteins placed by automatic annotation (unreviewed entries).

Sub-pathway: L-homocysteine from S-adenosyl-L-homocysteine
Step 1 of 1: adenosylhomocysteinase (EC 3.13.2.1). Genes: ahcY (EAT49_07835, A0A3N2R6S9)
  S-adenosyl-L-homocysteine + H2O = L-homocysteine + adenosine [RHEA:21708]
